Gut microbiome atlas model msp_0224: Purine metabolism
Organism: Prevotella copri 2 (metagenomic species pangenome msp_0224)
82 reactions.
The model file names no subsystems; reactions are grouped by the subsystem or pathway that their identifiers have in BiGG, VMH, KEGG or MetaCyc, so a group may be only a fragment of its pathway.

1. ATP phosphohydrolase (protein-secreting), EC 3.6.1.3, 3.6.1.5, 3.6.1.8, 3.6.1.15, 3.6.3.1, 3.6.3.2, 3.6.3.3, 3.6.3.4, 3.6.3.5, 3.6.3.6, 3.6.3.7, 3.6.3.8, 3.6.3.9, 3.6.3.10, 3.6.3.11, 3.6.3.12, 3.6.3.14, 3.6.3.15, 3.6.3.16, 3.6.3.17, 3.6.3.18, 3.6.3.19, 3.6.3.20, 3.6.3.21, 3.6.3.22, 3.6.3.23, 3.6.3.24, 3.6.3.25, 3.6.3.26, 3.6.3.27, 3.6.3.28, 3.6.3.29, 3.6.3.30, 3.6.3.31, 3.6.3.32, 3.6.3.33, 3.6.3.34, 3.6.3.35, 3.6.3.36, 3.6.3.37, 3.6.3.38, 3.6.3.39, 3.6.3.40, 3.6.3.41, 3.6.3.42, 3.6.3.43, 3.6.3.44, 3.6.3.46, 3.6.3.47, 3.6.3.48, 3.6.3.49, 3.6.3.50, 3.6.3.51, 3.6.3.52, 3.6.3.53, 3.6.4.1, 3.6.4.2, 3.6.4.3, 3.6.4.4, 3.6.4.5, 3.6.4.6, 3.6.4.7, 3.6.4.8, 3.6.4.9, 3.6.4.10, 3.6.4.11, 3.6.1.-
   H2O + ATP -> ADP + Phosphate + H+  (cytosol)

2. ATP pyrophosphohydrolase, EC 3.6.1.8
   H2O + ATP -> PPi + AMP  (cytosol)

3. ATP pyrophosphate-lyase (cyclizing), EC 4.6.1.1
   ATP -> PPi + cAMP  (cytosol)

4. Adenosine 3',5'-phosphate 5'-nucleotidohydrolase, EC 3.1.4.17
   H2O + cAMP -> AMP  (cytosol)

5. ATP:AMP phosphotransferase, EC 2.7.4.3
   ATP + AMP <-> 2 ADP  (cytosol)

6. AMP phosphoribohydrolase, EC 3.2.2.4
   H2O + AMP <-> ribose-5-phosphate + Adenine  (cytosol)

7. AMP:pyrophosphate phosphoribosyltransferase, EC 2.4.2.7, 2.4.2.8
   PRPP + Adenine -> PPi + AMP  (cytosol)

8. Adenine aminohydrolase, EC 3.5.4.2
   H2O + H+ + Adenine -> NH3 + HYXN  (cytosol)

9. IMP:pyrophosphate phosphoribosyltransferase, EC 2.4.2.8
   PRPP + HYXN -> PPi + IMP  (cytosol)

10. Inosine 5'-monophosphate phosphohydrolase, EC 3.1.3.5, 3.1.3.5
   H2O + IMP -> Phosphate + H+ + Inosine  (cytosol)

11. Inosine ribohydrolase, EC 3.2.2.1, 3.2.2.2, 3.2.2.8
   H2O + Inosine <-> D-Ribose + HYXN  (cytosol)

12. Adenosine ribohydrolase, EC 3.2.2.1, 3.2.2.7, 3.2.2.8
   H2O + Adenosine <-> D-Ribose + Adenine  (cytosol)

13. Guanosine ribohydrolase, EC 3.2.2.1, 3.2.2.8
   H2O + Guanosine <-> D-Ribose + Guanine  (cytosol)

14. Xanthosine ribohydrolase, EC 3.2.2.1, 3.2.2.8
   H2O + Xanthosine <-> D-Ribose + XAN  (cytosol)

15. Xanthine:NAD+ oxidoreductase, EC 1.17.1.4, 1.1.1.204
   H2O + NAD + HYXN <-> NADH + H+ + XAN  (cytosol)

16. xanthine:NAD+ oxidoreductase, EC 1.17.1.4, 1.1.1.204
   H2O + NAD + XAN -> NADH + H+ + Urate  (cytosol)

17. XMP:pyrophosphate phosphoribosyltransferase, EC 2.4.2.22, 2.4.2.8
   PRPP + XAN -> PPi + XMP  (cytosol)

18. IMP:NAD+ oxidoreductase, EC 1.1.1.205
   H2O + NAD + IMP <-> NADH + H+ + XMP  (cytosol)

19. Xanthosine-5'-phosphate:ammonia ligase (AMP-forming), EC 6.3.4.1, 6.3.5.2
   ATP + NH3 + XMP <-> PPi + AMP + H+ + GMP  (cytosol)

20. ATP:(d)GMP phosphotransferase, EC 2.7.4.8
   ATP + GMP <-> ADP + GDP  (cytosol)

21. Guanosine 5'-monophosphate phosphohydrolase, EC 3.1.3.5, 3.1.3.5
   H2O + GMP -> Phosphate + H+ + Guanosine  (cytosol)

22. guanosine:orthophosphate ribosyltransferase, EC 2.4.2.1, 2.4.2.15
   Phosphate + H+ + Guanosine <-> Guanine + Ribose 1-phosphate  (cytosol)

23. GMP:pyrophosphate phosphoribosyltransferase, EC 2.4.2.7, 2.4.2.8, 2.4.2.22
   PRPP + Guanine -> PPi + GMP  (cytosol)

24. Guanine aminohydrolase, EC 3.5.4.3
   H2O + H+ + Guanine -> NH3 + XAN  (cytosol)

25. Xanthosine:orthophosphate ribosyltransferase, EC 2.4.2.1
   Phosphate + H+ + Xanthosine <-> XAN + Ribose 1-phosphate  (cytosol)

26. Adenosine:orthophosphate ribosyltransferase, EC 2.4.2.1
   Phosphate + H+ + Adenosine <-> Adenine + Ribose 1-phosphate  (cytosol)

27. Deoxyadenosine:orthophosphate ribosyltransferase, EC 2.4.2.1, 2.4.2.4
   Phosphate + H+ + Deoxyadenosine <-> Adenine + deoxyribose-1-phosphate  (cytosol)

28. Deoxyguanosine:orthophosphate ribosyltransferase, EC 2.4.2.1, 2.4.2.4
   Phosphate + H+ + Deoxyguanosine <-> Guanine + deoxyribose-1-phosphate  (cytosol)

29. Deoxyinosine:orthophosphate ribosyltransferase, EC 2.4.2.1, 2.4.2.4
   Phosphate + H+ + Deoxyinosine <-> HYXN + deoxyribose-1-phosphate  (cytosol)

30. inosine:orthophosphate ribosyltransferase, EC 2.4.2.1, 2.4.2.15
   Phosphate + H+ + Inosine <-> HYXN + Ribose 1-phosphate  (cytosol)

31. Xanthosine-5'-phosphate:L-glutamine amido-ligase (AMP-forming), EC 6.3.5.2
   H2O + ATP + L-Glutamine + XMP -> PPi + AMP + L-Glutamate + H+ + GMP  (cytosol)

32. Xanthosine 5'-phosphate phosphohydrolase, EC 3.1.3.5, 3.1.3.5
   H2O + XMP -> Phosphate + H+ + Xanthosine  (cytosol)

33. IMP 1,2-hydrolase (decyclizing), EC 3.5.4.10
   H2O + IMP <-> FAICAR  (cytosol)

34. IMP:L-aspartate ligase (GDP-forming), EC 6.3.4.4
   GTP + L-Aspartate + IMP <-> Phosphate + GDP + 2 H+ + Adenylosuccinate  (cytosol)

35. N6-(1,2-Dicarboxyethyl)AMP AMP-lyase, EC 4.3.2.2
   Adenylosuccinate <-> AMP + Fumarate  (cytosol)

36. 1-(5'-Phosphoribosyl)-5-amino-4-(N-succinocarboxamide)-imidazole, EC 4.3.2.2
   SAICAR <-> Fumarate + AICAR  (cytosol)

37. 10-Formyltetrahydrofolate:5'-phosphoribosyl-5-amino-4-, EC 2.1.2.3
   10-Formyltetrahydrofolate + AICAR -> Tetrahydrofolate + FAICAR  (cytosol)

38. Adenosine 5'-monophosphate phosphohydrolase, EC 3.1.3.5, 3.1.3.5
   H2O + AMP -> Phosphate + H+ + Adenosine  (cytosol)

39. ATP:adenosine 5'-phosphotransferase, EC 2.7.1.20, 2.7.1.74
   ATP + Adenosine -> ADP + AMP  (cytosol)

40. P1,P4-Bis(5'-adenosyl) tetraphosphate nucleotidohydrolase, EC 3.6.1.17
   H2O + AppppA -> ATP + AMP  (cytosol)

41. P1,P3-Bis(5'-adenosyl) triphosphate adenylohydrolase, EC 3.6.1.29
   H2O + ApppA -> ADP + AMP  (cytosol)

42. ATP:nucleoside-diphosphate phosphatransferase, EC 2.7.4.6
   ATP + GDP <-> ADP + GTP  (cytosol)

43. ATP:nucleoside-diphosphate phosphatransferase, EC 2.7.4.6
   ATP + NDP <-> ADP + NTP  (cytosol)

44. Guanosine 5'-triphosphate pyrophosphohydrolase, EC 3.6.1.8, 3.6.1.19
   H2O + GTP -> PPi + GMP  (cytosol)

45. ATP:GTP 3'-pyrophosphotransferase, EC 2.7.6.5
   ATP + GTP -> AMP + Guanosine 5'-triphosphate,3'-diphosphate  (cytosol)

46. Guanosine 3'-diphosphate 5'-triphosphate 5'-phosphohydrolase, EC 3.6.1.11, 3.6.1.40
   H2O + Guanosine 5'-triphosphate,3'-diphosphate -> Phosphate + H+ + Guanosine 3',5'-bis(diphosphate)  (cytosol)

47. GTP:pyruvate O2-phosphotransferase, EC 2.7.1.40
   GDP + Phosphoenolpyruvate -> Pyruvate + GTP  (cytosol)

48. GTP pyrophosphate-lyase (cyclizing), EC 4.6.1.1, 4.6.1.2
   GTP -> PPi + cGMP  (cytosol)

49. ATP:nucleoside-diphosphate phosphatransferase, EC 2.7.4.6
   ATP + IDP <-> ADP + ITP  (cytosol)

50. Inosine 5'-triphosphate pyrophosphohydrolase, EC 3.6.1.8, 3.6.1.19
   H2O + ITP -> PPi + IMP  (cytosol)

51. ADPribose ribophosphohydrolase, EC 3.6.1.13
   H2O + ADPribose -> AMP + ribose-5-phosphate  (cytosol)

52. 5-Phosphoribosylamine:pyrophosphate phosphoribosyltransferase, EC 2.4.2.14
   H2O + L-Glutamine + PRPP -> PPi + L-Glutamate + 5-Phosphoribosylamine  (cytosol)

53. 5-Phospho-D-ribosylamine:glycine ligase (ADP-forming), EC 6.3.4.13
   ATP + Glycine + 5-Phosphoribosylamine -> ADP + Phosphate + H+ + GAR  (cytosol)

54. 10-Formyltetrahydrofolate:5'-phosphoribosylglycinamide, EC 2.1.2.2
   10-Formyltetrahydrofolate + GAR -> H+ + Tetrahydrofolate + N-Formyl-GAR  (cytosol)

55. 5'-Phosphoribosylformylglycinamide:L-glutamine amido-ligase, EC 6.3.5.3
   H2O + ATP + L-Glutamine + N-Formyl-GAR -> ADP + Phosphate + L-Glutamate + H+ + 5'-Phosphoribosylformylglycinamidine  (cytosol)

56. 2-(Formamido)-N1-(5-phosphoribosyl)acetamidine cyclo-ligase, EC 6.3.3.1
   ATP + 5'-Phosphoribosylformylglycinamidine <-> ADP + Phosphate + H+ + AIR  (cytosol)

57. P1,P4-Bis(5'-nucleosyl)-tetraphosphate nucleotidohydrolase, EC 3.6.1.17
   H2O + GppppG -> GTP + GMP  (cytosol)

58. P1,P4-Bis(5'-nucleosyl)-tetraphosphate nucleotidohydrolase, EC 3.6.1.17
   H2O + XppppX -> XMP + XTP  (cytosol)

59. XTP pyrophosphohydrolase, EC 3.6.1.19
   H2O + XTP -> PPi + XMP  (cytosol)

60. ATP:nucleoside-diphosphate phosphatransferase, EC 2.7.4.6
   ATP + dIDP <-> ADP + dITP  (cytosol)

61. 2'-Deoxyinosine-5'-triphosphate pyrophosphohydrolase, EC 3.6.1.19
   H2O + dITP -> PPi + dIMP  (cytosol)

62. 2',3'-Cyclic AMP 3'-nucleotidohydrolase, EC 3.1.4.16
   H2O + 2',3'-Cyclic AMP -> 3'-AMP  (cytosol)

63. 3'-Adenosine monophosphate phosphohydrolase, EC 3.1.3.6
   H2O + 3'-AMP -> Phosphate + H+ + Adenosine  (cytosol)

64. 1-(5'-Phosphoribosyl)-5-amino-4-imidazolecarboxamide:pyrophosphate, EC 2.4.2.7
   PRPP + 5-Amino-4-imidazolecarboxyamide -> PPi + AICAR  (cytosol)

65. 1-(5-Phosphoribosyl)-5-amino-4-carboxyimidazole:L-aspartate ligase, EC 6.3.2.6
   ATP + L-Aspartate + 5'-Phosphoribosyl-4-carboxy-5-aminoimidazole -> ADP + Phosphate + 2 H+ + SAICAR  (cytosol)

66. 2',3'-Cyclic GMP 3'-nucleotidohydrolase, EC 3.1.4.16
   H2O + 2',3'-Cyclic GMP -> Gp  (cytosol)

67. Guanosine 3'-phosphate phosphohydrolase, EC 3.1.3.6
   H2O + Gp -> Phosphate + H+ + Guanosine  (cytosol)

68. 5-carboxyamino-1-(5-phospho-D-ribosyl)imidazole carboxymutase, EC 5.4.99.18
   5'-Phosphoribosyl-4-carboxy-5-aminoimidazole -> H+ + 5-phosphoribosyl-5-carboxyaminoimidazole  (cytosol)

69. Ribonucleotide reductase: GDP, EC 1.17.4.1
   GDP + trdrd -> H2O + dGDP + trdox  (cytosol)

70. ATP:nucleoside-diphosphate phosphatransferase, EC 2.7.4.6
   ATP + dGDP <-> ADP + dGTP  (cytosol)

71. 2'-Deoxyguanosine 5'-triphosphate pyrophosphohydrolase, EC 3.6.1.19
   H2O + dGTP -> PPi + dGMP  (cytosol)

72. 2'-Deoxyguanosine 5'-monophosphate phosphohydrolase, EC 3.1.3.5, 3.1.3.5
   H2O + dGMP -> Phosphate + H+ + Deoxyguanosine  (cytosol)

73. dGTP triphosphohydrolase, EC 3.1.5.1
   H+ + Deoxyguanosine + Triphosphate -> H2O + dGTP  (cytosol)

74. ATP:(d)GMP phosphotransferase, EC 2.7.4.12, 2.7.4.8
   ATP + dGMP <-> ADP + dGDP  (cytosol)

75. dATP:pyruvate O2-phosphotransferase, EC 2.7.1.40
   Phosphoenolpyruvate + dGDP -> Pyruvate + dGTP  (cytosol)

76. Ribonucleotide reductase: GTP, EC 1.17.4.2
   GTP + trdrd -> H2O + dGTP + trdox  (cytosol)

77. 3'-Phosphoadenylylsulfate nucleotidohydrolase, EC 3.6.1.9, 3.6.2.2
   H2O + 3-phosphoadenylylsulfate -> Adenosine 3-5-bisphosphate + Sulfate + H+  (cytosol)

78. ATP:sulfate adenylyltransferase, EC 2.7.7.4
   ATP + Sulfate + H+ -> PPi + APS  (cytosol)

79. ATP:adenylylsulfate 3'-phosphotransferase, EC 2.7.1.25
   ATP + APS -> ADP + 3-phosphoadenylylsulfate  (cytosol)

80. (-)-Ureidoglycolate urea-lyase, EC 4.3.2.3
   Ureidoglycolate -> Glyoxalate + Urea  (cytosol)

81. (S)-Ureidoglycolate:NAD+ oxidoreductase, EC 1.1.1.154
   NADH + H+ + Oxalurate -> NAD + Ureidoglycolate  (cytosol)

82. (S)-Ureidoglycolate:NADP+ oxidoreductase, EC 1.1.1.154
   NADP + Ureidoglycolate <-> NADPH + H+ + Oxalurate  (cytosol)